AGORA2 Bacillus cereus subsp cytotoxis NVH 391 98: Exchange/demand reaction
Organism: Bacillus cereus subsp cytotoxis NVH 391 98
211 reactions and 110 genes.

- ATP + H2O → ADP + H+ + phosphate in the cytosol. Demand for ATP, Cytosolic, no gene assigned.
- → DNA replication in the cytosol. DNA replication, encoded by dnaE and (scpB or scpB) and (dnaG or dnaG) and BCER98_RS20350 and (BCER98_RS12185 or BCER98_RS06590 or BCER98_RS09125) and (BCER98_RS08425 or ssb or ssb or BCER98_RS08425) and unknown gene and parC and (gyrA or gyrA) and pcrA and dnaI and smc and unknown gene and (dnaA or dnaA) and priA and holB and (topA or topA) and (gyrB or gyrB) and ligA and dnaN and parE and (BCER98_RS13940 or BCER98_RS13940) and holA.
- → Protein biosynthesis in the cytosol. Protein biosynthesis, encoded by rpmB and rpsK and rpmH and rpsS and BCER98_RS15930 and leuS and rpmC and rpsF and rpsN and gltX and metG and rpsB and pheT and rpsP and rplB and rpmJ and rpsL and rpsI and rpmI and gatC and unknown gene and rpsJ and cysS and rplW and unknown gene and rplN and BCER98_RS16010 and rplX and rplU and gatA and rpsE and rplP and alaS and rplM and rplA and rplT and rplL and rpmF and lysS and rplD and hisS and rplC and rplQ and serS and BCER98_RS19415 and rplS and rpsM and (BCER98_RS12040 or trpS) and rplR and (rpmG or rpmG) and gatB and rpsU and (argS or argS) and rplF and rpsD and rpsQ and ileS and rpsH and rplJ and asnS and rplO and rpsT and (tilS or tilS) and rpmD and rpsC and rpsR and rpsG and rplE and (fmt or fmt) and tyrS and unknown gene and rpsO and rplV and rplI and aspS and (thrS or thrS) and pheS.
- → RNA transcription in the cytosol. RNA transcription, encoded by BCER98_RS06725 and unknown gene and walK and unknown gene and trmD and rpoC and unknown gene and (BCER98_RS00565 or rncS) and nusA and walR and (rnpA or rnpA) and BCER98_RS00795 and (rpoD or rpoD).
Boundary reactions, cytosol, leaves the system: 2-(Hydroxymethyl)phenol; 4-Hydroxy-benzyl alcohol; 5-deoxyribose; 5-Methylthio-D-ribose; S-Adenosyl-4-methylthio-2-oxobutanoate; Hydroquinone; Sodium; Biotin; 5-Deoxyadenosine; teichuronic acid (GlcA + GalNac, 45 repeating unit); [ThiS protein].
Boundary reactions, cytosol, both ways: 4,5-dihydroxy-2,3-pentanedione; Produced biomass; Peptidoglycan polymer (n-1 subunits); Sulfur; Thiocarboxy-[ThiS protein].
Boundary reactions, extracellular space, both ways: 2-Hydroxyphenylacetate; 2-Oxobutanoate; (3,4-dihydroxyphenyl)acetate; 3-Hydroxyphenylacetate; 5-Aminosalicylic Acid (Mesalamine); 7-Aminoclonazepam; chenodeoxycholate; L-cysteate(1-); Tyr-194 of apo-glycogenin protein (primer for glycogen synthesis); Acetate; N-Acetyl-5-Aminosalicylic Acid; Acetoacetate; Acetaldehyde; N-acetyl-D-glucosamine; N-Acetylisoniazid; (R)-Acetoin; Adenosine; Adenosylcobalamin; D-alanine; L-alanine; L-alanyl-L-aspartate; L-alanyl-L-glutamine; L-alanyl-L-glutamate; L-alanylglycine; L-alanyl-L-histidine; L-alanyl-L-leucine; L-alanyl-L-threonine; 7-Amino Nitrozepam; Arbutin; L-arginine; Arsenobetaine; L-asparagine; arsenite; arsenate; L-aspartate; (R)-3-hydroxybutyrate; R R 2 3 Butanediol; Biotin; Butyrate; butanesulfonate; benzoate; Benzamide; calcium(2+); Cadmium; cellobiose; L-cysteinylglycine; Chloramphenicol; Cholate; Citrate; Chloride; Carbon dioxide; Co2+; crotonobetaine; Cu2+; L-cysteine; Cytidine; Clonazepam; 2-deoxyadenosine; deoxycholic acid; Deoxycytidine; Dextrin; Gemcitabine; 2,2-Difluorodeoxyuridine; glycochenodeoxycholate; Deoxyguanosine; Deoxyinosine; 2-deoxy-D-ribose; Deoxyuridine; ethanesulfonate; Ethanol; Fe2+; Fe3+; Ferrichrome; Folate; Formate; D-Fructose; Fumarate; galactitol; D-Glucosamine; gamma-butyrobetaine; glycocholate; D-glucose; D-gluconate; L-glutamine; L-glutamate; Glycine; Glycyl-L-asparagine; Glycyl-L-aspartate; glycine betaine; Glycerol; Glycerol 3-phosphate; Gly-Cys; Glycyl-L-glutamine; Glycyl-L-glutamate; glycogen, structure 2 (glycogenin-1,6-{7[1,4-Glc], 4[1,4-Glc]}); glycogen, structure 4 (glycogenin-1,6-{2[1,4-Glc], [1,4-Glc]}); glycogen, structure 5 (glycogenin-2[1,4-Glc]); Glycylleucine; Glycyl-L-methionine; Glycylphenylalanine; Glycylproline; Glycyl-L-tyrosine; proton; Water; Hydrogen sulfide; hexanesulfonate; Hg2+; L-histidine; Hypoxanthine; L-isoleucine; Inosine; Isethionic acid; Isoniazid; potassium; Kestose (2 fru, 1 glc inulin-type fructo-oligosaccharide); Kestopentaose (4 fru, 1 glc inulin-type fructo-oligosaccharide); Kestotetraose (3 fru, 1 glc inulin-type fructo-oligosaccharide); D-lactate; L-lactate; L-leucine; L-lysine; L-malate; Maltose; Maltohexaose; maltotriose; D-Mannose; methanol; D-Methionine; L-methionine; L-methionyl-L-alanine; L-methionine-R-sulfoxide; L-Methionine Sulfoxide; magnesium; Mn2+; D-Mannitol; Molybdate; 3-(n-Morpholino)Propanesulfonic Acid; Menaquinone 7; Menaquinone 8; methanesulfonate; Sodium; Nicotinate; Nitrosochloramphenicol; Ammonium; Nitrite; Nitrate; Nitrazepam, Benzalin, Neozepam; O2; Ornithine; Orotate.
Boundary reactions, extracellular space, both ways: oxalate(2-); Lead; L-phenylalanine; Protoheme; hydrogenphosphate; Pimelate; (R)-Pantothenate; Diphosphate; L-proline; Putrescine; Pyruvate; R406; R788 (Fostamatinib); D-ribose; Riboflavin; Salicin; D-glucitol; D-serine; L-serine; sulfate; Spermidine; starch, structure 1 (1,6-{7[1,4-Glc], 4[1,4-Glc]}); starch, structure 2 (1,6-{2[1,4-Glc], [1,4-Glc]}); Succinate; Sucrose; sulfoacetate; Taurine; taurocholate; taurochenodeoxycholate; Taurodeoxycholic acid; Thiamin; L-threonine; Thymidine; Trehalose; L-tryptophan; L-tyrosine; uracil; Uridine; L-valine; Xanthine; Zinc.